EMBL GEMs Pseudomonas borbori DSM 17834: Lipopolysaccharide Biosynthesis / Recycling
Organism: Pseudomonas borbori DSM 17834
32 reactions and 21 genes.
The model file names no subsystems; reactions are grouped by the subsystem or pathway that their identifiers have in BiGG, VMH, KEGG or MetaCyc, so a group may be only a fragment of its pathway.

1. 3-deoxy -D-manno-octulosonic -acid 8-phosphate synthase (KDOPS), EC 2.5.1.55
   D-Arabinose 5-phosphate + H2O + Phosphoenolpyruvate → 3-Deoxy-D-manno-octulosonate 8-phosphate + Phosphate  (cytosol)
   Genes: WP_090500277.1

2. 3-deoxy-manno-octulosonate-8-phosphatase (KDOPP), EC 3.1.3.45
   H2O + 3-Deoxy-D-manno-octulosonate 8-phosphate → 3-Deoxy-D-manno-2-octulosonate + Phosphate  (cytosol)
   Genes: WP_090502816.1

3. 3-deoxy-manno-octulosonate cytidylyltransferase (KDOCT2), EC 2.7.7.38
   CTP + 3-Deoxy-D-manno-2-octulosonate → CMP-3-deoxy-D-manno-octulosonate + Diphosphate  (cytosol)
   Genes: WP_090497321.1

4. 3-deoxy-D-manno-octulosonic acid transferase (MOAT), EC 2.4.99.12
   CMP-3-deoxy-D-manno-octulosonate + 2,3,2'3'-Tetrakis(beta-hydroxymyristoyl)-D-glucosaminyl-1,6-beta-D-glucosamine 1,4'-bisphosphate → CMP + H+ + KDO-lipid IV(A)  (cytosol)
   Genes: WP_090501517.1

5. 3-deoxy-D-manno-octulosonic acid transferase (MOAT2), EC 2.4.99.13
   CMP-3-deoxy-D-manno-octulosonate + KDO-lipid IV(A) → CMP + H+ + KDO(2)-lipid IV(A)  (cytosol)
   Genes: WP_090501517.1

6. Endotoxin Synthesis (lauroyl transferase) (EDTXS1), EC 2.3.1.241
   Dodecanoyl-ACP (n-C12:0ACP) + KDO(2)-lipid IV(A) → Acyl carrier protein + KDO(2)-lipid IV(A) with laurate  (cytosol)
   Genes: WP_090499479.1

7. UDP-N-acetylglucosamine acyltransferase (UAGAAT), EC 2.3.1.129
   (R)-3-Hydroxytetradecanoyl-[acyl-carrier protein] + UDP-N-acetyl-D-glucosamine ⇌ Acyl carrier protein + UDP-3-O-(3-hydroxytetradecanoyl)-N-acetylglucosamine  (cytosol)
   Genes: WP_090500255.1 or (WP_090497298.1 and WP_090500255.1)

8. UDP-3-O-acetylglucosamine deacetylase (UHGADA), EC 3.5.1.108
   H2O + UDP-3-O-(3-hydroxytetradecanoyl)-N-acetylglucosamine → Acetate + UDP-3-O-(3-hydroxytetradecanoyl)-D-glucosamine  (cytosol)
   Genes: WP_090505616.1

9. UDP-3-O-(3-hydroxymyristoyl)glucosamine acyltransferase (U23GAAT), EC 2.3.1.191
   (R)-3-Hydroxytetradecanoyl-[acyl-carrier protein] + UDP-3-O-(3-hydroxytetradecanoyl)-D-glucosamine → Acyl carrier protein + H+ + UDP-2,3-bis(3-hydroxytetradecanoyl)glucosamine  (cytosol)
   Genes: WP_090500251.1

10. Lipid A disaccaride synthase (LPADSS), EC 2.4.1.182
   2,3-Bis(3-hydroxytetradecanoyl)-beta-D-glucosaminyl 1-phosphate + UDP-2,3-bis(3-hydroxytetradecanoyl)glucosamine → H+ + Lipid A Disaccharide + UDP  (cytosol)
   Genes: WP_090500257.1

11. Tetraacyldisaccharide 4'kinase (TDSK), EC 2.7.1.130
   ATP + Lipid A Disaccharide → ADP + H+ + 2,3,2'3'-Tetrakis(beta-hydroxymyristoyl)-D-glucosaminyl-1,6-beta-D-glucosamine 1,4'-bisphosphate  (cytosol)
   Genes: WP_090497325.1

12. UDP-sugar hydrolase (USHD), EC 3.6.1.54
   H2O + UDP-2,3-bis(3-hydroxytetradecanoyl)glucosamine → 2 H+ + 2,3-Bis(3-hydroxytetradecanoyl)-beta-D-glucosaminyl 1-phosphate + UMP  (cytosol)
   Genes: WP_090496857.1 or WP_090502457.1

13. Endotoxin Synthesis (myristoyl transferase) (EDTXS2), EC 2.3.1.243
   KDO(2)-lipid IV(A) with laurate + Myristoyl-ACP (n-C14:0ACP) → Acyl carrier protein + KDO(2)-lipid (A)  (cytosol)

14. Heptosyltransferase I (LPS core synthesis) (HEPT1), EC 2.4
   ADP-L-glycero-D-manno-heptose + KDO(2)-lipid (A) → ADP + H+ + Heptosyl-kdo2-lipidA  (cytosol)
   Genes: WP_090501013.1

15. Heptosyltransferase II (LPS core synthesis) (HEPT2), EC 2
   ADP-L-glycero-D-manno-heptose + Heptosyl-kdo2-lipidA → ADP + H+ + Heptosyl-heptosyl-kdo2-lipidA  (cytosol)
   Genes: WP_090501015.1

16. LPS heptose kinase I (LPS core synthesis) (HEPK1)
   ATP + Heptosyl-heptosyl-kdo2-lipidA → ADP + H+ + Phospho-heptosyl-heptosyl-kdo2-lipidA  (cytosol)
   Genes: WP_090501008.1

17. Heptosyltransferase III (LPS core synthesis) (HEPT3)
   ADP-L-glycero-D-manno-heptose + Phospho-heptosyl-heptosyl-kdo2-lipidA → ADP + H+ + Heptosyl-phospho-heptosyl-heptosyl-kdo2-lipidA  (cytosol)

18. LPS heptose kinase II (LPS core synthesis) (HEPK2)
   ATP + Heptosyl-phospho-heptosyl-heptosyl-kdo2-lipidA → ADP + H+ + Phospho-heptosyl-phospho-heptosyl-heptosyl-kdo2-lipidA  (cytosol)

19. 3-deoxy-D-manno-octulosonic acid transferase III (LPS core biosynthesis) (MOAT3C)
   CMP-3-deoxy-D-manno-octulosonate + Phospho-heptosyl-phospho-heptosyl-heptosyl-kdo2-lipidA → CMP + H+ + Kdo-phospho-heptosyl-phospho-heptosyl-heptosyl-kdo2-lipidA  (cytosol)

20. Rhamnosyltransferase I (LPS core biosynthesis) (RHAT1)
   DTDP-L-rhamnose + Kdo-phospho-heptosyl-phospho-heptosyl-heptosyl-kdo2-lipidA → DTDP + H+ + Inner core oligosaccharide lipid A (E coli)  (cytosol)

21. Glucosyltransferase I (LPS core synthesis) (GLCTR1)
   Inner core oligosaccharide lipid A (E coli) + UDPglucose → Glucosyl-inner core oligosaccharide lipid A + H+ + UDP  (cytosol)
   Genes: WP_090501011.1

22. Galactosyltransferase I (LPS core synthesis) (GALT1)
   Glucosyl-inner core oligosaccharide lipid A + UDPglucose → Galactosyl-glucosyl-inner core oligosaccharide lipid A + H+ + UDP  (cytosol)

23. Glucosyltransferase II (LPS core synthesis) (GLCTR2)
   Galactosyl-glucosyl-inner core oligosaccharide lipid A + UDPglucose → Glucosyl-galactosyl-glucosyl-inner core oligosaccharide lipid A + H+ + UDP  (cytosol)

24. Glucosyltransferase III (LPS core synthesis) (GLCTR3)
   Glucosyl-galactosyl-glucosyl-inner core oligosaccharide lipid A + UDPglucose → Glucosyl-glucosyl-galactosyl-glucosyl-inner core oligosaccharide lipid A + H+ + UDP  (cytosol)

25. Heptosyltransferase IV (LPS core synthesis) (HEPT4), EC 2.4.1.56
   ADP-L-glycero-D-manno-heptose + Glucosyl-glucosyl-galactosyl-glucosyl-inner core oligosaccharide lipid A → ADP + Core oligosaccharide lipid A + H+  (cytosol)

26. Core oligosaccharide lipid A transport via ABC system (periplasm) (COLIPAabcpp)
   ATP [cytosol] + Core oligosaccharide lipid A [cytosol] + H2O [cytosol] → ADP [cytosol] + H+ [cytosol] + Phosphate [cytosol] + Core oligosaccharide lipid A [periplasm]
   Genes: WP_090497840.1

27. Core oligosaccharide lipid A transport via vector (periplasm to extracellular) (COLIPAtex)
   Core oligosaccharide lipid A [periplasm] → Core oligosaccharide lipid A [extracellular space]

28. Sedoheptulose 7-phosphate isomerase (S7PI), EC 5.3.1.28
   Sedoheptulose 7-phosphate → D-Glycero-D-manno-heptose 7-phosphate  (cytosol)
   Genes: WP_090500856.1 or WP_090505655.1

29. D-glycero-D-manno-heptose 7-phosphate kinase (GMHEPK)
   ATP + D-Glycero-D-manno-heptose 7-phosphate → ADP + D-Glycero-D-manno-heptose 1,7-bisphosphate + H+  (cytosol)
   Genes: WP_090501505.1

30. D-glycero-D-manno-heptose 1,7-bisphosphate phosphatase (GMHEPPA)
   D-Glycero-D-manno-heptose 1,7-bisphosphate + H2O → D-Glycero-D-manno-heptose 1-phosphate + Phosphate  (cytosol)

31. D-glycero-D-manno-hepose 1-phosphate adenyltransferase (GMHEPAT), EC 2.7.7.70
   ATP + D-Glycero-D-manno-heptose 1-phosphate + H+ → ADP-D-glycero-D-manno-heptose + Diphosphate  (cytosol)
   Genes: WP_090501505.1

32. ADP-D-glycero-D-manno-heptose epimerase (AGMHE), EC 5.1.3.20
   ADP-D-glycero-D-manno-heptose → ADP-L-glycero-D-manno-heptose  (cytosol)